Pathway: Aminoacyl-tRNA biosynthesis - Thermoflavifilum sp.
KEGG pathway theo00970
Organism: Thermoflavifilum sp. (Prokaryotes > Bacteria > Bacteroidota > Thermoflavifilum)
Projected from a reference pathway through KEGG orthologs, so not all of it need apply to this organism.
Class: Genetic Information Processing > Translation

Reactions:
L-Tyrosine => L-Tyrosyl-tRNA(Tyr). ATP + L-Tyrosine + tRNA(Tyr) <=> AMP + Diphosphate + L-Tyrosyl-tRNA(Tyr) (R02918, EC 6.1.1.1). Catalysed by tyrosyl-tRNA synthetase: IMW88_01770.
L-Alanine => L-Alanyl-tRNA. ATP + L-Alanine + tRNA(Ala) <=> AMP + Diphosphate + L-Alanyl-tRNA (R03038, EC 6.1.1.7). Catalysed by alanyl-tRNA synthetase: alaS (IMW88_05250).
L-Arginine => L-Arginyl-tRNA(Arg). ATP + L-Arginine + tRNA(Arg) <=> AMP + Diphosphate + L-Arginyl-tRNA(Arg) (R03646, EC 6.1.1.19). Catalysed by arginyl-tRNA synthetase: IMW88_08195.
L-Asparagine => L-Asparaginyl-tRNA(Asn). ATP + L-Asparagine + tRNA(Asn) <=> AMP + Diphosphate + L-Asparaginyl-tRNA(Asn) (R03648, EC 6.1.1.22). Catalysed by asparaginyl-tRNA synthetase: asnS (IMW88_04310).
L-Asparaginyl-tRNA(Asn) => L-Aspartyl-tRNA(Asn). L-Asparaginyl-tRNA(Asn) + L-Glutamate + Orthophosphate + ADP <=> L-Aspartyl-tRNA(Asn) + L-Glutamine + ATP + H2O (R04212, EC 6.3.5.6). Catalysed by aspartyl-tRNA(Asn)/glutamyl-tRNA(Gln) amidotransferase subunit A: gatA (IMW88_02380); aspartyl-tRNA(Asn)/glutamyl-tRNA(Gln) amidotransferase subunit B: gatB (IMW88_03835); aspartyl-tRNA(Asn)/glutamyl-tRNA(Gln) amidotransferase subunit C: gatC (IMW88_01520).
L-Cysteine => L-Cysteinyl-tRNA(Cys). ATP + L-Cysteine + tRNA(Cys) <=> AMP + Diphosphate + L-Cysteinyl-tRNA(Cys) (R03650, EC 6.1.1.16). Catalysed by cysteinyl-tRNA synthetase: IMW88_05855.
L-Glutamine => Glutaminyl-tRNA. ATP + L-Glutamine + tRNA(Gln) <=> AMP + Diphosphate + Glutaminyl-tRNA (R03652, EC 6.1.1.18). Catalysed by glutaminyl-tRNA synthetase: IMW88_02735.
Glutaminyl-tRNA => L-Glutamyl-tRNA(Gln). Glutaminyl-tRNA + L-Glutamate + Orthophosphate + ADP <=> L-Glutamyl-tRNA(Gln) + L-Glutamine + ATP + H2O (R03905, EC 6.3.5.7). Catalysed by aspartyl-tRNA(Asn)/glutamyl-tRNA(Gln) amidotransferase subunit A: gatA; aspartyl-tRNA(Asn)/glutamyl-tRNA(Gln) amidotransferase subunit B: gatB; aspartyl-tRNA(Asn)/glutamyl-tRNA(Gln) amidotransferase subunit C: gatC.
Glycine => Glycyl-tRNA(Gly). ATP + Glycine + tRNA(Gly) <=> AMP + Diphosphate + Glycyl-tRNA(Gly) (R03654, EC 6.1.1.14). Catalysed by glycyl-tRNA synthetase: IMW88_05390.
L-Histidine => L-Histidyl-tRNA(His). ATP + L-Histidine + tRNA(His) <=> AMP + Diphosphate + L-Histidyl-tRNA(His) (R03655, EC 6.1.1.21). Catalysed by histidyl-tRNA synthetase: IMW88_07110.
L-Isoleucine => L-Isoleucyl-tRNA(Ile). ATP + L-Isoleucine + tRNA(Ile) <=> AMP + Diphosphate + L-Isoleucyl-tRNA(Ile) (R03656, EC 6.1.1.5). Catalysed by isoleucyl-tRNA synthetase: IMW88_06260.
L-Leucine => L-Leucyl-tRNA. ATP + L-Leucine + tRNA(Leu) <=> AMP + Diphosphate + L-Leucyl-tRNA (R03657, EC 6.1.1.4). Catalysed by leucyl-tRNA synthetase: IMW88_06910.
L-Lysine => L-Lysyl-tRNA. ATP + L-Lysine + tRNA(Lys) <=> AMP + Diphosphate + L-Lysyl-tRNA (R03658, EC 6.1.1.6). Catalysed by lysyl-tRNA synthetase, class II: lysS (IMW88_03250).
L-Methionine => L-Methionyl-tRNA. ATP + L-Methionine + tRNA(Met) <=> AMP + Diphosphate + L-Methionyl-tRNA (R03659, EC 6.1.1.10). Catalysed by methionyl-tRNA synthetase: metG (IMW88_06655).
L-Methionyl-tRNA + 10-Formyltetrahydrofolate <=> Tetrahydrofolate + N-Formylmethionyl-tRNA (R03940, EC 2.1.2.9). Catalysed by methionyl-tRNA formyltransferase: IMW88_10445.
L-Phenylalanine => L-Phenylalanyl-tRNA(Phe). ATP + L-Phenylalanine + tRNA(Phe) <=> AMP + Diphosphate + L-Phenylalanyl-tRNA(Phe) (R03660, EC 6.1.1.20). Catalysed by phenylalanyl-tRNA synthetase alpha chain: pheS (IMW88_03225); phenylalanyl-tRNA synthetase beta chain: IMW88_06420.
L-Proline => L-Prolyl-tRNA(Pro). ATP + L-Proline + tRNA(Pro) <=> AMP + Diphosphate + L-Prolyl-tRNA(Pro) (R03661, EC 6.1.1.15). Catalysed by prolyl-tRNA synthetase: IMW88_02135.
L-Serine => L-Seryl-tRNA(Ser). ATP + L-Serine + tRNA(Ser) <=> AMP + Diphosphate + L-Seryl-tRNA(Ser) (R03662, EC 6.1.1.11). Catalysed by seryl-tRNA synthetase: serS (IMW88_06200).
L-Threonine => L-Threonyl-tRNA(Thr). ATP + L-Threonine + tRNA(Thr) <=> AMP + Diphosphate + L-Threonyl-tRNA(Thr) (R03663, EC 6.1.1.3). Catalysed by threonyl-tRNA synthetase: thrS (IMW88_09780).
L-Tryptophan => L-Tryptophanyl-tRNA(Trp). ATP + L-Tryptophan + tRNA(Trp) <=> AMP + Diphosphate + L-Tryptophanyl-tRNA(Trp) (R03664, EC 6.1.1.2). Catalysed by tryptophanyl-tRNA synthetase: trpS (IMW88_01455).
L-Valine => L-Valyl-tRNA(Val). ATP + L-Valine + tRNA(Val) <=> AMP + Diphosphate + L-Valyl-tRNA(Val) (R03665, EC 6.1.1.9). Catalysed by valyl-tRNA synthetase: IMW88_00775.
L-Aspartate => L-Aspartyl-tRNA(Asp). tRNA(Asp) + L-Aspartate + ATP <=> L-Aspartyl-tRNA(Asp) + Diphosphate + AMP (R05577, EC 6.1.1.12). Catalysed by aspartyl-tRNA synthetase: aspS (IMW88_05940).
L-Glutamate => L-Glutamyl-tRNA(Glu). tRNA(Glu) + L-Glutamate + ATP <=> L-Glutamyl-tRNA(Glu) + Diphosphate + AMP (R05578, EC 6.1.1.17). Catalysed by glutamyl-tRNA synthetase: IMW88_02725.
L-Serine => L-Seryl-tRNA(Sec). ATP + L-Serine + tRNA(Sec) <=> AMP + Diphosphate + L-Seryl-tRNA(Sec) (R08218, EC 6.1.1.11). Catalysed by seryl-tRNA synthetase: serS.
